Organism: Polyangium fumosum. Proteins placed by automatic annotation (unreviewed entries).

Sub-pathway: menaquinol from 1,4-dihydroxy-2-naphthoate
Step 1 of 2: 1,4-dihydroxy-2-naphthoate polyprenyltransferase (EC 2.5.1.74). Genes: menA (E8A74_20885, A0A4U1JA02)
  an all-trans-polyprenyl diphosphate + 1,4-dihydroxy-2-naphthoate + H(+) = a 2-demethylmenaquinol + CO2 + diphosphate [RHEA:26478]
Step 2 of 2: demethylmenaquinone methyltransferase (EC 2.1.1.163). Genes: ubiE (E8A74_20900, A0A4V5PMQ2)
  a 2-demethylmenaquinol + S-adenosyl-L-methionine = a menaquinol + S-adenosyl-L-homocysteine + H(+) [RHEA:42640]

Not placed at a step:
Member: 2-succinyl-5-enolpyruvyl-6-hydroxy-3-cyclohexene-1-carboxylic-acid synthase (EC 2.2.1.9). Genes: menD (E8A74_20890, A0A4U1JAG5)
  isochorismate + 2-oxoglutarate + H(+) = 5-enolpyruvoyl-6-hydroxy-2-succinyl-cyclohex-3-ene-1-carboxylate + CO2 [RHEA:25593]
Member: 1,4-dihydroxy-2-naphthoyl-CoA synthase (EC 4.1.3.36). Genes: menB (E8A74_08500, A0A4U1JH41)
  2-succinylbenzoyl-CoA + H(+) = 1,4-dihydroxy-2-naphthoyl-CoA + H2O [RHEA:26562]

Pathway: menaquinone biosynthesis (quinol/quinone metabolism) in Polyangium fumosum.
